A KEGG organism pathway
Organism: Mycolicibacter minnesotensis (Prokaryotes > Bacteria > Actinomycetota > Mycolicibacter)
Genes are placed on KEGG's reference pathway by orthology. The organism may not use every step.

## Reactions
Succinate + Quinone => Fumarate + Hydroquinone. Quinone + Succinate <=> Hydroquinone + Fumarate (R02164, EC 1.3.5.1). Catalysed by succinate dehydrogenase flavoprotein subunit: sdhA (MMIN_08260), MMIN_19670; succinate dehydrogenase iron-sulfur subunit: sdhB (MMIN_08270), MMIN_19660; succinate dehydrogenase cytochrome b subunit: sdhC (MMIN_08240); succinate dehydrogenase membrane anchor subunit: MMIN_08250.
Ubiquinone + NADH + H+ => Ubiquinol + NAD+. Ubiquinone + NADH + H+ + 4 H+ <=> Ubiquinol + NAD+ + 4 H+ (R11945, EC 7.1.1.2). Catalysed by NADH-quinone oxidoreductase subunit A: nuoA (MMIN_05640); NADH-quinone oxidoreductase subunit B: nuoB (MMIN_05650); NADH-quinone oxidoreductase subunit C: nuoC (MMIN_05660); NADH-quinone oxidoreductase subunit D: nuoD (MMIN_05670); NADH-quinone oxidoreductase subunit E: nuoE (MMIN_05680); NADH-quinone oxidoreductase subunit F: nuoF (MMIN_05690); NADH-quinone oxidoreductase subunit G: nuoG (MMIN_05700); NADH-quinone oxidoreductase subunit H: nuoH (MMIN_05710); NADH-quinone oxidoreductase subunit I: nuoI (MMIN_05720); NADH-quinone oxidoreductase subunit J: nuoJ (MMIN_05730); NADH-quinone oxidoreductase subunit K: nuoK (MMIN_05740); NADH-quinone oxidoreductase subunit L: nuoL (MMIN_05750); NADH-quinone oxidoreductase subunit M: nuoM (MMIN_05760); NADH-quinone oxidoreductase subunit N: nuoN (MMIN_05770).

## Other genes on the map
MMIN_26000: dehydrogenase [K03885; EC 1.6.5.9]
ndh (MMIN_35860): NADH dehydrogenase [K03885; EC 1.6.5.9]
qcrA (MMIN_33190): cytochrome bc1 complex Rieske iron-sulfur subunit [K03890; EC 7.1.1.8]
qcrB (MMIN_33180): cytochrome bc1 complex cytochrome b subunit [K03891; EC 7.1.1.8]
qcrC (MMIN_33200): cytochrome bc1 complex cytochrome c subunit [K03889; EC 7.1.1.8]
ctaB (MMIN_38670): protoheme IX farnesyltransferase [K02257; EC 2.5.1.141]
ctaF (MMIN_33140): putative cytochrome c oxidase polypeptide 4 [K27109; EC 7.1.1.9]
MMIN_33210: cytochrome b [K02276; EC 7.1.1.9]
ctaD (MMIN_04790): putative cytochrome c oxidase subunit 1 [K02274; EC 7.1.1.9]
ctaC (MMIN_33130): putative cytochrome c oxidase subunit 2 [K02275; EC 7.1.1.9]
MMIN_38610: heme A synthase [K02259; EC 1.17.99.9]
cydA (MMIN_16510): cytochrome ubiquinol oxidase subunit I [K00425; EC 7.1.1.7]
cydB (MMIN_16520): cytochrome c oxidase assembly protein [K00426; EC 7.1.1.7]
atpA (MMIN_29070): ATP synthase subunit alpha [K02111; EC 7.1.2.2, 7.2.2.1]
atpD (MMIN_29090): ATP synthase subunit beta [K02112; EC 7.1.2.2, 7.2.2.1]
atpG (MMIN_29080): ATP synthase gamma chain [K02115]
atpFH (MMIN_29060): ATP synthase subunit b-delta [K02109, K02113]
atpC (MMIN_29100): ATP synthase epsilon chain [K02114]
atpB (MMIN_29030): ATP synthase subunit a [K02108]
atpF (MMIN_29050): ATP synthase subunit b [K02109]
MMIN_29040: hypothetical protein [K02110]
ppa (MMIN_13210): inorganic pyrophosphatase [K01507; EC 3.6.1.1]
ppk (MMIN_03870): polyphosphate kinase [K00937; EC 2.7.4.1]
ppk2 (MMIN_07120): polyphosphate kinase [K22468; EC 2.7.4.34]

The pathway described above: Oxidative phosphorylation - Mycolicibacter minnesotensis
KEGG pathway mmin00190
Class: Metabolism > Energy metabolism

## Modules complete in this genome
NADH:quinone oxidoreductase, prokaryotes (M00144)
Succinate dehydrogenase, prokaryotes (M00149)
Cytochrome bc1 complex respiratory unit (M00151)
Cytochrome c oxidase, prokaryotes (M00155)
F-type ATPase, prokaryotes and chloroplasts (M00157)
